Pyridoxal 5'-phosphate salvage in Nocardiopsis aegyptia

Class: Cofactor metabolism. Proteins placed by automatic annotation (unreviewed entries).

Sub-pathway: pyridoxal 5'-phosphate from pyridoxine 5'-phosphate
Step 1 of 1: pyridoxal 5'-phosphate synthase (EC 1.4.3.5). Genes: pdxH (HNR10_003885, A0A7Z0JC16)
  pyridoxine 5'-phosphate + O2 = pyridoxal 5'-phosphate + H2O2 [RHEA:15149]
  pyridoxamine 5'-phosphate + O2 + H2O = pyridoxal 5'-phosphate + H2O2 + NH4(+) [RHEA:15817]
